Organism: [Actinomadura] parvosata subsp. kistnae. Proteins placed by automatic annotation (unreviewed entries).

Sub-pathway: sulfite from sulfate
Step 1 of 3: sulfate adenylyltransferase (EC 2.7.7.4). Genes: cysN (BKM31_50875, A0A1V0AEP0)
  sulfate + ATP + H(+) = adenosine 5'-phosphosulfate + diphosphate [RHEA:18133]
Step 1 of 3: sulfate adenylyltransferase (EC 2.7.7.4); adenylyl-sulfate kinase (EC 2.7.1.25). Genes: cysC (BKM31_10935, A0A1U9ZVF3)
  sulfate + ATP + H(+) = adenosine 5'-phosphosulfate + diphosphate [RHEA:18133]
  adenosine 5'-phosphosulfate + ATP = 3'-phosphoadenylyl sulfate + ADP + H(+) [RHEA:24152]
Step 2 of 3: adenylyl-sulfate kinase (EC 2.7.1.25). Genes: cysC (BKM31_50935, A0A1V0AER7)
  adenosine 5'-phosphosulfate + ATP = 3'-phosphoadenylyl sulfate + ADP + H(+) [RHEA:24152]

Pathway: hydrogen sulfide biosynthesis (sulfur metabolism) in [Actinomadura] parvosata subsp. kistnae.
